Endocytosis - Pogonomyrmex barbatus (red harvester ant)
KEGG pathway pbar04144
Organism: Pogonomyrmex barbatus (red harvester ant) (Eukaryotes > Animals > Insects > Hymenoptera)
The steps and any description are KEGG's general ones. This genome's genes are matched to them by orthology.
Class: Cellular Processes > Transport and catabolism

Interactions and regulation (reference wiring, genes placed by orthology)
  babo phosphorylates Smox.
  The complex of EndoA/EndoB + Cbl binds Egfr/105428871 [FGFR2].
  The complex of lqf + Eps-15 binds Egfr/105428871 [FGFR2].
  Cbl group (Cbl, Nedd4, elgi, Smurf, Su(dx), 105422477 [TRAF6]) ubiquitinates Egfr/105428871 [FGFR2].
  Src64B phosphorylates 105426480 [CAV3].
  Vps45 binds Rbsn-5.
  Rbsn-5 binds 105425836 [EHD1].
  105425836 [EHD1] binds Rip11.
  Rip11 binds Rab11.
  Vps60 binds Vps4.
  Vps4 binds Vta1.
  105424728 [CHMP7] binds shrb.
  shrb binds ALiX.
  Chmp1 binds the complex of Vps4 + Vta1 and Vps2.
  Hrs binds Stam.
  Mvb12 binds ALiX.

Genes
  Arf51F (105429576): ADP-ribosylation factor 6 [K07941]
  PIP5K59B (105423919): phosphatidylinositol 4-phosphate 5-kinase type-1 gamma isoform X1 [K00889; EC 2.7.1.68]
  Pld (105427752): phospholipase D2 isoform X1 [K01115; EC 3.1.4.4]
  shi (105426994): dynamin isoform X1 [K01528; EC 3.6.5.5]
  Chc (105426980): clathrin heavy chain [K04646]
  AP-2alpha (105423110): LOW QUALITY PROTEIN: AP-2 complex subunit alpha [K11824]
  AP-2mu (105426792): AP-2 complex subunit mu [K11826]
  AP-2sigma (105434328): AP-2 complex subunit sigma [K11827]
  babo (105427063): TGF-beta receptor type-1 isoform X1 [K04674; EC 2.7.11.30]
  Sara (105426035): LOW QUALITY PROTEIN: zinc finger FYVE domain-containing protein 16 [K04679]
  Smox (105424505): mothers against decapentaplegic homolog 3 [K23605]
  Egfr (105427056): epidermal growth factor receptor isoform X1 [K04361; EC 2.7.10.1]
  105428871: fibroblast growth factor receptor homolog 1-like isoform X1 [K05093; EC 2.7.10.1]
  Cbl (105429426): E3 ubiquitin-protein ligase CBL isoform X1 [K04707; EC 2.3.2.27]
  EndoA (105425815): endophilin-A isoform X1 [K11247]
  EndoB (105430598): endophilin-B1 isoform X1 [K11248]
  Amph (105429263): amphiphysin [K12562]
  lqf (105430196): epsin-2 isoform X1 [K12471]
  Eps-15 (105431485): epidermal growth factor receptor substrate 15-like 1 [K12472]
  Nedd4 (105424595): E3 ubiquitin-protein ligase Nedd-4 isoform X1 [K10591; EC 2.3.2.26]
  105422477: TNF receptor-associated factor 6-A-like isoform X1 [K03175; EC 2.3.2.27]
  elgi (105426528): E3 ubiquitin-protein ligase NRDP1 isoform X1 [K11981; EC 2.3.2.27]
  Smurf (105430902): E3 ubiquitin-protein ligase SMURF2 isoform X1 [K04678; EC 2.3.2.26]
  Su(dx) (105428752): E3 ubiquitin-protein ligase Su(dx)-like [K05633; EC 2.3.2.26]
  105423831: low density lipoprotein receptor adapter protein 1-like isoform X1 [K12474]
  Dab (105426210): LOW QUALITY PROTEIN: protein disabled [K12475]
  Gprk1 (105422796): LOW QUALITY PROTEIN: G protein-coupled receptor kinase 1 [K00910; EC 2.7.11.15]
  Gprk2 (105433159): LOW QUALITY PROTEIN: G protein-coupled receptor kinase 5 [K08291; EC 2.7.11.16]
  krz (105425420): beta-arrestin-1 isoform X1 [K04439]
  105427731: phosrestin-2-like isoform X1 [K04439]
  105427658: neural Wiskott-Aldrich syndrome protein-like [K23612]
  105424494: uncharacterized protein LOC105424494 [K17260]
  Arp2 (105427795): actin-related protein 2 isoform X1 [K17260]
  Arp3 (105427954): actin-related protein 3 [K18584]
  Arpc1 (105422043): actin-related protein 2/3 complex subunit 1A [K05757]
  Arpc2 (105426453): probable actin-related protein 2/3 complex subunit 2 [K05758]
  Arpc3A (105427430): LOW QUALITY PROTEIN: actin-related protein 2/3 complex subunit 3-like [K05756]
  Arpc4 (105424127): actin-related protein 2/3 complex subunit 4 [K05755]
  Arpc5 (105432285): actin-related protein 2/3 complex subunit 5 [K05754]
  Hsc70-4 (105424160): heat shock 70 kDa protein cognate 4 [K03283]
  105427918: heat shock 70 kDa protein cognate 4 [K03283]
  SWIP (105423950): WASH complex subunit 7 [K18465]
  Strump (105426711): WASH complex subunit strumpellin [K18464]
  105430826: WASH complex subunit FAM21-like [K18462]
  105429413: WAS protein family homolog 1 isoform X1 [K18461]
  CCDC53 (105433636): WASH complex subunit CCDC53 [K18463]
  cpa (105431810): F-actin-capping protein subunit alpha [K10364]
  cpb (105428071): F-actin-capping protein subunit beta isoform X1 [K10365]
  Vps29 (105432693): vacuolar protein sorting-associated protein 29 [K18467]
  Vps26 (105428354): LOW QUALITY PROTEIN: vacuolar protein sorting-associated protein 26B-like [K18466]
  105432311: LOW QUALITY PROTEIN: vacuolar protein sorting-associated protein 35 [K18468]
  Snx3 (105432648): sorting nexin-12 [K17918]
  105431621: STAM-binding protein-like [K11866; EC 3.4.19.12]
  Rab7 (105428746): ras-related protein Rab-7a [K07897; EC 3.6.5.2]
  Hrs (105429963): hepatocyte growth factor-regulated tyrosine kinase substrate [K12182]
  Stam (105424648): signal transducing adapter molecule 1 isoform X1 [K04705]
  TSG101 (105426516): tumor susceptibility gene 101 protein [K12183]
  Mvb12 (105433237): multivesicular body subunit 12B isoform X1 [K12186]
  Vps37B (105422972): vacuolar protein sorting-associated protein 37B [K12185]
  Vsp37A (105432158): vacuolar protein sorting-associated protein 37A isoform X1 [K12185]
  lsn (105422666): vacuolar-sorting protein SNF8 [K12188]
  Vps36 (105429606): vacuolar protein-sorting-associated protein 36 [K12190]
  Vps25 (105422293): vacuolar protein-sorting-associated protein 25 [K12189]
  Vps20 (105427983): charged multivesicular body protein 6 [K12195]
  shrb (105429633): charged multivesicular body protein 4c [K12194]
  Vps24 (105433539): charged multivesicular body protein 3 [K12193]
  Vps2 (105430471): charged multivesicular body protein 2a [K12191]
  105424728: charged multivesicular body protein 7 [K15053]
  Vps4 (105426537): vacuolar protein sorting-associated protein 4A [K12196]
  Vta1 (105430997): vacuolar protein sorting-associated protein VTA1 homolog [K12199]
  Chmp1 (105425547): charged multivesicular body protein 1b [K12197]
  Vps60 (105433182): charged multivesicular body protein 5 [K12198]
  Ist1 (105425425): IST1 homolog [K19476]
  ALiX (105426538): programmed cell death 6-interacting protein [K12200]
  105427551: LOW QUALITY PROTEIN: maspardin-like [K19367]
  Lerp (105430996): cation-independent mannose-6-phosphate receptor [K06564]
  Snx1 (105429167): sorting nexin-2 [K17917]
  Snx6 (105427807): sorting nexin-6 isoform X1 [K17920]
  Src64B (105433933): tyrosine-protein kinase Src64B [K05704; EC 2.7.10.2]
  Rho1 (105427880): ras-like GTP-binding protein Rho1 isoform X1 [K04513]
  105426480: caveolin-3-like [K12959]
  Rab5 (105425027): ras-related protein Rab-5C [K07888, K07889]
  Rbpn-5 (105432105): LOW QUALITY PROTEIN: rab GTPase-binding effector protein 1 [K12480]
  Rbsn-5 (105430459): rabenosyn-5 [K12481]
  105426439: RUN and FYVE domain-containing protein 2 isoform X1 [K12482]
  105425836: EH domain-containing protein 3 isoform X1 [K12483]
  Vps45 (105429230): vacuolar protein sorting-associated protein 45 [K12479]
  105433801: sorting nexin-4-like [K17919]
  Rab10 (105433919): ras-related protein Rab-10 [K07903]
  Rab8 (105425839): ras-related protein Rab-8A isoform X1 [K07901]
  Rab35 (105427035): ras-related protein Rab-35 [K07876]
  Rab11 (105430517): ras-related protein Rab-11A [K07904]
  Rip11 (105422670): rab11 family-interacting protein 2 [K12484]
  Khc (105430323): kinesin heavy chain isoform X1 [K10396; EC 5.6.1.3]
  nuf (105431509): rab11 family-interacting protein 4A [K12485]
  105422879: partitioning defective 3 homolog [K04237]
  par-6 (105428050): partitioning defective 6 homolog gamma [K06093]
  aPKC (105427360): atypical protein kinase [K06069; EC 2.7.11.13]
